Organism: Paraburkholderia caballeronis. Proteins placed by automatic annotation (unreviewed entries).

Member: tRNA (guanine(46)-N(7))-methyltransferase (EC 2.1.1.33). Genes: trmB (SAMN05192542_115105, A0A1H7TKV7)
  guanosine(46) in tRNA + S-adenosyl-L-methionine = N(7)-methylguanosine(46) in tRNA + S-adenosyl-L-homocysteine [RHEA:42708]

Pathway: N(7)-methylguanine-tRNA biosynthesis (trna modification) in Paraburkholderia caballeronis.
